Phosphatidylglycerol biosynthesis in Blastocystis hominis

Class: Phospholipid metabolism. Proteins placed by automatic annotation (unreviewed entries).

Sub-pathway: phosphatidylglycerol from CDP-diacylglycerol
Step 1 of 2: CDP-diacylglycerol--glycerol-3-phosphate 1-phosphatidyltransferase (EC 2.7.8.5). Genes: GSBLH_T00003563001 (D8M6I3)
  a CDP-1,2-diacyl-sn-glycerol + sn-glycerol 3-phosphate = a 1,2-diacyl-sn-glycero-3-phospho-(1'-sn-glycero-3'-phosphate) + CMP + H(+) [RHEA:12593]
